p53-Dependent G1/S DNA damage checkpoint

Organism: Caenorhabditis elegans
Source: Reactome R-CEL-69580

Inferred computationally, by protein orthology, from the curated human pathway; names of forms and residue numbers follow that pathway's proteins.

Evidence (PubMed): 1323840

Part of: G1/S DNA Damage Checkpoints
Contains the pathways:
- p53-Dependent G1 DNA Damage Response

Genes (sub-pathways included) (7): T07F10.5, T12C9.7, T24A6.1, cdk-2, cki-2, cya-1, cye-1